L-threonine biosynthesis in Desulfobulbus oligotrophicus

Class: Amino-acid biosynthesis. Proteins placed by automatic annotation (unreviewed entries).

Sub-pathway: L-threonine from L-aspartate
Step 1 of 5: aspartate kinase (EC 2.7.2.4). Genes: HP555_10525 (A0A7T5VEG3)
  L-aspartate + ATP = 4-phospho-L-aspartate + ADP [RHEA:23776]
Step 2 of 5: aspartate-semialdehyde dehydrogenase (EC 1.2.1.11). Genes: asd (HP555_08170, A0A7T6AQS0)
  L-aspartate 4-semialdehyde + phosphate + NADP(+) = 4-phospho-L-aspartate + NADPH + H(+) [RHEA:24284]
Step 3 of 5: homoserine dehydrogenase (EC 1.1.1.3). Genes: HP555_00560 (A0A7T5VAS7)
  L-homoserine + NADP(+) = L-aspartate 4-semialdehyde + NADPH + H(+) [RHEA:15761]
Step 5 of 5: threonine synthase (EC 4.2.3.1). Genes: HP555_08025 (A0A7T5VDK9)
  O-phospho-L-homoserine + H2O = L-threonine + phosphate [RHEA:10840]
